Pathway: Drug metabolism - other enzymes - Molothrus ater (brown-headed cowbird)
KEGG pathway mate00983
Organism: Molothrus ater (brown-headed cowbird) (Eukaryotes > Animals > Birds > Passeriformes)
Projected from a reference pathway through KEGG orthologs, so not all of it need apply to this organism.
Only part of this genome's gene assignments is listed here.
Class: Metabolism > Xenobiotics biodegradation and metabolism

Reactions:
  5'-Deoxy-5-fluorocytidine => Doxifluridine (JP19/INN). 5'-Deoxy-5-fluorocytidine + H2O <=> 5'-Deoxy-5-fluorouridine + Ammonia (R08221, EC 3.5.4.5). Catalysed by cytidine deaminase: CDA (118695034).
  Doxifluridine (JP19/INN) => Fluorouracil (JP19/USP/INN). 5'-Deoxy-5-fluorouridine + Orthophosphate <=> 5-FU + 5-Deoxyribose-1-phosphate (R08222, EC 2.4.2.4). Catalysed by thymidine phosphorylase: TYMP (118697677).
  Fluorouracil (JP19/USP/INN) => 5,6-Dihydro-5-fluorouracil. 5-FU + NADPH + H+ <=> 5,6-Dihydro-5-fluorouracil + NADP+ (R08226, EC 1.3.1.2). Catalysed by dihydropyrimidine dehydrogenase (NADP+): DPYD (118689401).
  alpha-Fluoro-beta-ureidopropionic acid => alpha-Fluoro-beta-alanine. alpha-Fluoro-beta-ureidopropionic acid + H2O <=> alpha-Fluoro-beta-alanine + CO2 + Ammonia (R08228, EC 3.5.1.6). Catalysed by beta-ureidopropionase: UPB1 (118692903).
  Fluorouracil (JP19/USP/INN) <=> 5-Fluorouridine. 5-FU + alpha-D-Ribose 1-phosphate <=> 5-Fluorouridine + Orthophosphate (R08229, EC 2.4.2.3). Catalysed by uridine phosphorylase: UPP2 (118689036), UPP1 (118701613).
  5-Fluorouridine => 5-Fluorouridine monophosphate. 5-Fluorouridine + ATP <=> 5-Fluorouridine monophosphate + ADP (R08232, EC 2.7.1.48). Catalysed by uridine kinase: UCK2 (118689429), UCK1 (118693378), UCKL1 (118694531), 118700654.
  5-Fluorouridine diphosphate => 5-Fluorodeoxyuridine diphosphate. 5-Fluorodeoxyuridine diphosphate + Thioredoxin disulfide + H2O <=> 5-Fluorouridine diphosphate + Thioredoxin (R11893, EC 1.17.4.1). Catalysed by ribonucleoside-diphosphate reductase subunit M1: RRM1 (118686977); ribonucleoside-diphosphate reductase subunit M2: RRM2 (118685053), RRM2B (118701940).
  5-Fluorodeoxyuridine diphosphate => 5-Fluorodeoxyuridine triphosphate. ATP + 5-Fluorodeoxyuridine diphosphate <=> ADP + 5-Fluorodeoxyuridine triphosphate (R11895, EC 2.7.4.6). Catalysed by nucleoside-diphosphate kinase: NME3 (118692415), 118693837.
  5-Fluorodeoxyuridine triphosphate => 5-Fluorodeoxyuridine monophosphate. 5-Fluorodeoxyuridine triphosphate + H2O <=> 5-Fluorodeoxyuridine monophosphate + Diphosphate (R11896, EC 3.6.1.23). Catalysed by dUTP diphosphatase: DUT (118690922).
  5-Fluorouridine diphosphate => 5-Fluorouridine triphosphate. ATP + 5-Fluorouridine diphosphate <=> ADP + 5-Fluorouridine triphosphate (R11894, EC 2.7.4.6). Catalysed by nucleoside-diphosphate kinase: NME3, 118693837.
  Fluorouracil (JP19/USP/INN) <=> Floxuridine (USP/INN). 5-FU + 2-Deoxy-D-ribose 1-phosphate <=> 5-Fluorodeoxyuridine + Orthophosphate (R08230, EC 2.4.2.4). Catalysed by thymidine phosphorylase: TYMP.
  Floxuridine (USP/INN) => 5-Fluorodeoxyuridine monophosphate. 5-Fluorodeoxyuridine + ATP <=> 5-Fluorodeoxyuridine monophosphate + ADP (R08233, EC 2.7.1.21). Catalysed by thymidine kinase: TK2 (118691153), TK1 (118693805).
  Fluorouracil (JP19/USP/INN) => 5-Fluorouridine monophosphate. 5-FU + 5-Phospho-alpha-D-ribose 1-diphosphate <=> 5-Fluorouridine monophosphate + Diphosphate (R08231, EC 2.4.2.10). Catalysed by uridine monophosphate synthetase: UMPS (118689062).
  Mercaptopurine (INN) => 6-Thiourate. 6-Mercaptopurine + 2 H2O + 2 Oxygen <=> 6-Thiourate + 2 Hydrogen peroxide (R08235, EC 1.17.3.2). Catalysed by xanthine dehydrogenase/oxidase: XDH (118685749).
  Mercaptopurine (INN) => 6-Methylmercaptopurine. 6-Mercaptopurine + S-Adenosyl-L-methionine <=> 6-Methylmercaptopurine + S-Adenosyl-L-homocysteine (R08236, EC 2.1.1.67). Catalysed by thiopurine S-methyltransferase: TPMT (118694380).
  6-Methylmercaptopurine => 6-Methylthiopurine 5'-monophosphate ribonucleotide. 6-Methylmercaptopurine + 5-Phospho-alpha-D-ribose 1-diphosphate <=> 6-Methylthiopurine 5'-monophosphate ribonucleotide + Diphosphate (R08238, EC 2.4.2.8). Catalysed by hypoxanthine phosphoribosyltransferase: 118691223, HPRT1 (118698697).
  Mercaptopurine (INN) => 6-Thioinosine-5'-monophosphate. 6-Mercaptopurine + 5-Phospho-alpha-D-ribose 1-diphosphate <=> 6-Thioinosine-5'-monophosphate + Diphosphate (R08237, EC 2.4.2.8). Catalysed by hypoxanthine phosphoribosyltransferase: 118691223, HPRT1.
  6-Thioinosine-5'-monophosphate => 6-Methylthiopurine 5'-monophosphate ribonucleotide. 6-Thioinosine-5'-monophosphate + S-Adenosyl-L-methionine <=> 6-Methylthiopurine 5'-monophosphate ribonucleotide + S-Adenosyl-L-homocysteine (R08239, EC 2.1.1.67). Catalysed by thiopurine S-methyltransferase: TPMT.
  6-Thioxanthine 5'-monophosphate => 6-Thioguanosine monophosphate. 6-Thioxanthine 5'-monophosphate + ATP + L-Glutamine + H2O <=> 6-Thioguanosine monophosphate + AMP + Diphosphate + L-Glutamate (R08244, EC 6.3.5.2). Catalysed by GMP synthase (glutamine-hydrolysing): GMPS (118690197).
  6-Thioguanosine monophosphate => 6-Methylthioguanosine monophosphate. 6-Thioguanosine monophosphate + S-Adenosyl-L-methionine <=> 6-Methylthioguanosine monophosphate + S-Adenosyl-L-homocysteine (R08246, EC 2.1.1.67). Catalysed by thiopurine S-methyltransferase: TPMT.
  Tioguanine (INN) => 6-Thioguanosine monophosphate. Thioguanine + 5-Phospho-alpha-D-ribose 1-diphosphate <=> 6-Thioguanosine monophosphate + Diphosphate (R08245, EC 2.4.2.8). Catalysed by hypoxanthine phosphoribosyltransferase: 118691223, HPRT1.
  SN-38 => SN38 glucuronide. SN-38 + UDP-glucuronate <=> SN38 glucuronide + UDP (R08259, EC 2.4.1.17). Catalysed by glucuronosyltransferase: 118686235.
  SN38 glucuronide => SN-38. SN38 glucuronide + H2O <=> SN-38 + D-Glucuronate (R08260, EC 3.2.1.31). Catalysed by beta-glucuronidase: GUSB (118694045).
